Capsidiol biosynthesis

Organism: Oryza australiensis
Source: Plant Reactome R-OAU-1119499; GO: phytoalexin biosynthetic process (GO:0052315)

Inferred computationally, by protein orthology, from the curated rice pathway; names of forms and residue numbers follow that pathway's proteins.

Part of: Secondary metabolism

Steps:

Step 1: trans-trans farnesyl diphosphate>5-epi-aristolochene+diphosphate
FAPP => 5-epi-aristolochene + PPi
Takes place in: cytosol
Catalysed by: Homologues of terpene synthase (LOC_OS03G31430.1), aristolochene synthase activity (EC 4.2.3.9)
Where:
  FAPP = 2-trans,6-trans-farnesyl diphosphate(3-)
  Homologues of terpene synthase (LOC_OS03G31430.1) = any of AuLcomp17608_c0_seq1, AuLcomp4464_c0_seq1, AuLcomp17611_c0_seq1, AuLcomp569935_c0_seq1, AuLcomp569093_c0_seq1

Participating genes (5): AuLcomp17608_c0_seq1, AuLcomp17611_c0_seq1, AuLcomp4464_c0_seq1, AuLcomp569093_c0_seq1, AuLcomp569935_c0_seq1